Organism: Homo sapiens
Evidence: text mining, prediction, high-throughput screens or automatic expansion of pathway diagrams; not curated as such by hand

Text-mined or predicted regulation:
- LHX3 (LIM/homeobox protein Lhx3) acts on [this gene product] [Sparser; PMID 21571222, 25237832]
- TES (Testin) acts on [this gene product] [REACH; PMID 25784483, 25814227]
- PAK2 (Serine/threonine-protein kinase PAK 2) acts on [this gene product] [REACH, Sparser; PMID 26827943]
- EWSR1 (RNA-binding protein EWS) induces transcription of [this gene product] [ExTRI; PMID 23831569]
- Transcription factors without a cited paper, each regulates transcription of [this gene product]: ATF2, BCL11A, CREB1, E2F5, E2F6, ELF1, ELK1, ETV4, GABPA, KLF13, KLF5, MAZ, MXI1, MYC, MYCN, NFYA, NFYB, NRF1, PAX5, PAX6, PBX3, RXRA, SMAD5, SP1, SREBF2, TBP, TFDP1, TGIF2, YY1, ZBED1, ZBTB11, ZEB1, ZHX1, ZKSCAN1, ZNF644 [ReMap, DoRothEA confidence D]; BCLAF1, POU2F2 [ENCODE-proximal]; CEBPA, CTCF, ESR1, FOXA1, FOXP1, GATA3, HNF4A, STAT1, TFAP2C, ZNF263 [PAZAR, DoRothEA confidence D]; E2F1, EGR1 [PAZAR, ReMap, DoRothEA confidence B]; E2F4 [ARACNe-GTEx, PAZAR, DoRothEA confidence D]; ELK4, ETS1, SIX5 [ENCODE-proximal, ReMap, DoRothEA confidence D]; SP4 [JASPAR, ReMap, DoRothEA confidence C]; SRF [ENCODE-proximal, JASPAR, ReMap, DoRothEA confidence C]
- Phosphorylation at Ser3 by TES [REACH; PMID 25784483, 25814227]; LHX3 [Sparser; PMID 21571222, 25237832]; PAK2 [REACH, Sparser; PMID 26827943]

Target: CFL1
Identifier: P23528
Protein name: Cofilin-1